Pyrimidine metabolism - Mycobacterium seoulense
KEGG pathway mseo00240
Organism: Mycobacterium seoulense (Prokaryotes > Bacteria > Actinomycetota > Mycobacterium)
Genes are placed on KEGG's reference pathway by orthology. The organism may not use every step.
Class: Metabolism > Nucleotide metabolism

Pyrimidine deoxyribonucleotide biosynthesis, UDP => dTTP (module M00938, complete in this genome)
(1) UDP => dUDP. dUDP + Thioredoxin disulfide + H2O <=> Thioredoxin + UDP (R02018, EC 1.17.4.1). Catalysed by ribonucleoside-diphosphate reductase alpha chain: nrdE (MSEO_03110); ribonucleoside-diphosphate reductase beta chain: nrdF2 (MSEO_03180), MSEO_43270.
(2) dUDP <=> dUTP. ATP + dUDP <=> ADP + dUTP (R02331, EC 2.7.4.6). Catalysed by nucleoside-diphosphate kinase: ndkA (MSEO_22600).
(3) dUTP => dUMP. dUTP + H2O <=> dUMP + Diphosphate (R02100, EC 3.6.1.23). Catalysed by dUTP diphosphatase: dut (MSEO_06370).
(4) dUMP => dTMP. dUMP + 5,10-Methylenetetrahydrofolate <=> Dihydrofolate + dTMP (R02101, EC 2.1.1.45). Catalysed by thymidylate synthase: thyA (MSEO_05780). Alternatively: 5,10-Methylenetetrahydrofolate + dUMP + NADPH + H+ <=> Tetrahydrofolate + dTMP + NADP+ (R06613, EC 2.1.1.148). Catalysed by thymidylate synthase (FAD): thyX (MSEO_05840).
(5) dTMP => dTDP. ATP + dTMP <=> ADP + dTDP (R02094, EC 2.7.4.9). Catalysed by dTMP kinase: tmk (MSEO_51280).
(6) dTDP <=> dTTP. ATP + dTDP <=> ADP + dTTP (R02093, EC 2.7.4.6). Catalysed by nucleoside-diphosphate kinase: ndkA.

Pyrimidine ribonucleotide biosynthesis, UMP => UDP/UTP,CDP/CTP (module M00052, complete in this genome)
(1) UMP <=> UDP. ATP + UMP <=> ADP + UDP (R00158, EC 2.7.4.22). Catalysed by uridylate kinase: pyrH (MSEO_04790).
(2) UDP <=> UTP. ATP + UDP <=> ADP + UTP (R00156, EC 2.7.4.6). Catalysed by nucleoside-diphosphate kinase: ndkA.
(3) UTP => CTP. ATP + UTP + Ammonia <=> ADP + Orthophosphate + CTP (R00571, EC 6.3.4.2). Catalysed by CTP synthase: pyrG (MSEO_11830). Alternatively: ATP + UTP + L-Glutamine + H2O <=> ADP + Orthophosphate + CTP + L-Glutamate (R00573, EC 6.3.4.2). Catalysed by CTP synthase: pyrG.
(4) CTP <=> CDP. ATP + CDP <=> ADP + CTP (R00570, EC 2.7.4.6). Catalysed by nucleoside-diphosphate kinase: ndkA.

Deoxyribonucleotide biosynthesis, ADP/GDP/CDP/UDP => dATP/dGTP/dCTP/dUTP (module M00053, complete in this genome)
(1) ADP => dADP. dADP + Thioredoxin disulfide + H2O <=> Thioredoxin + ADP (R02017, EC 1.17.4.1). Catalysed by ribonucleoside-diphosphate reductase alpha chain: nrdE; ribonucleoside-diphosphate reductase beta chain: nrdF2, MSEO_43270.
(2) dADP => dATP. ATP + dADP <=> ADP + dATP (R01137, EC 2.7.4.6). Catalysed by nucleoside-diphosphate kinase: ndkA.
(3) New starting compound: GDP => dGDP. dGDP + Thioredoxin disulfide + H2O <=> GDP + Thioredoxin (R02019, EC 1.17.4.1). Catalysed by ribonucleoside-diphosphate reductase alpha chain: nrdE; ribonucleoside-diphosphate reductase beta chain: nrdF2, MSEO_43270.
(4) dGDP => dGTP. ATP + dGDP <=> ADP + dGTP (R01857, EC 2.7.4.6). Catalysed by nucleoside-diphosphate kinase: ndkA.
(5) New starting compound: CDP => dCDP. dCDP + Thioredoxin disulfide + H2O <=> Thioredoxin + CDP (R02024, EC 1.17.4.1). Catalysed by ribonucleoside-diphosphate reductase alpha chain: nrdE; ribonucleoside-diphosphate reductase beta chain: nrdF2, MSEO_43270.
(6) dCDP <=> dCTP. ATP + dCDP <=> ADP + dCTP (R02326, EC 2.7.4.6). Catalysed by nucleoside-diphosphate kinase: ndkA.
(7) New starting compound: UDP => dUDP. Reaction R02018 (nrdE, nrdF2, MSEO_43270), as in step 1 of module M00938.
(8) dUDP <=> dUTP. Reaction R02331 (ndkA), as in step 2 of module M00938.

De novo pyrimidine biosynthesis, glutamine (+ PRPP) => UMP (module M00051, partly present)
(1) L-Glutamine => Carbamoyl phosphate. 2 ATP + L-Glutamine + HCO3- + H2O <=> 2 ADP + Orthophosphate + L-Glutamate + Carbamoyl phosphate (R00575, EC 6.3.5.5). Catalysed by carbamoyl-phosphate synthase large subunit: carB (MSEO_08450); carbamoyl-phosphate synthase small subunit: carA (MSEO_08440).
(2) Carbamoyl phosphate => N-Carbamoyl-L-aspartate. Carbamoyl phosphate + L-Aspartate <=> Orthophosphate + N-Carbamoyl-L-aspartate (R01397, EC 2.1.3.2). Catalysed by aspartate carbamoyltransferase catalytic subunit: pyrB (MSEO_08410).
(3) N-Carbamoyl-L-aspartate <=> (S)-Dihydroorotate. (S)-Dihydroorotate + H2O <=> N-Carbamoyl-L-aspartate (R01993, EC 3.5.2.3). Catalysed by dihydroorotase: pyrC (MSEO_08420).
(4) (S)-Dihydroorotate <=> Orotate. (S)-Dihydroorotate + Fumarate <=> Orotate + Succinate (R01867, EC 1.3.98.1). Catalysed by dihydroorotate dehydrogenase (fumarate): MSEO_01210. Alternatively: (S)-Dihydroorotate + Quinone <=> Orotate + Hydroquinone (R01868, EC 1.3.5.2). Catalysed by dihydroorotate dehydrogenase: pyrD (MSEO_18240).
(5) Orotate + 5-Phospho-alpha-D-ribose 1-diphosphate <=> Orotidine 5'-phosphate. Orotidine 5'-phosphate + Diphosphate <=> Orotate + 5-Phospho-alpha-D-ribose 1-diphosphate (R01870, EC 2.4.2.10). Catalysed by orotate phosphoribosyltransferase: pyrE (MSEO_44840).
(6) Orotidine 5'-phosphate => UMP. Orotidine 5'-phosphate <=> UMP + CO2 (R00965, EC 4.1.1.23). Catalysed by orotidine-5'-phosphate decarboxylase: pyrF (MSEO_08460).

Further reactions
  (Z)-3-Ureidoacrylate peracid => (Z)-3-Peroxyaminoacrylate. (Z)-3-Ureidoacrylate peracid + H2O <=> (Z)-3-Peroxyaminoacrylate + Carbamate (R09947, EC 3.5.1.110). Catalysed by ureidoacrylate peracid hydrolase: MSEO_36760.
  Uracil => UMP. UMP + Diphosphate <=> Uracil + 5-Phospho-alpha-D-ribose 1-diphosphate (R00966, EC 2.4.2.9). Catalysed by uracil phosphoribosyltransferase: upp (MSEO_50470); pyrimidine operon attenuation protein / uracil phosphoribosyltransferase: pyrR (MSEO_08400).
  dUMP => dUDP. ATP + dUMP <=> ADP + dUDP (R02098, EC 2.7.4.9). Catalysed by dTMP kinase: tmk.
  Deoxyuridine <=> Uracil. Deoxyuridine + Orthophosphate <=> Uracil + 2-Deoxy-D-ribose 1-phosphate (R02484, EC 2.4.2.4). Catalysed by thymidine phosphorylase: deoA (MSEO_50380).
  Thymidine <=> Thymine + 2-Deoxy-D-ribose 1-phosphate. Thymidine + Orthophosphate <=> Thymine + 2-Deoxy-D-ribose 1-phosphate (R01570, EC 2.4.2.4). Catalysed by thymidine phosphorylase: deoA.
  dTTP => dTMP. dTTP + H2O <=> dTMP + Diphosphate (R11323, EC 3.6.1.9, 3.6.1.-). Catalysed by nucleoside triphosphate diphosphatase: MSEO_27800; nucleoside triphosphate pyrophosphatase: MSEO_50880.
  Ureidoacrylate => Aminoacrylate + Carbamate. Ureidoacrylate + H2O <=> Aminoacrylate + Carbamate (R09980, EC 3.5.1.110). Catalysed by ureidoacrylate peracid hydrolase: MSEO_36760.
  UTP => UMP. UTP + H2O <=> UMP + Diphosphate (R00662, EC 3.6.1.9, 3.6.1.-). Catalysed by nucleoside triphosphate diphosphatase: MSEO_27800; nucleoside triphosphate pyrophosphatase: MSEO_50880.
  CTP => CMP. CTP + H2O <=> CMP + Diphosphate (R00515, EC 3.6.1.9, 3.6.1.-). Catalysed by nucleoside triphosphate diphosphatase: MSEO_27800; nucleoside triphosphate pyrophosphatase: MSEO_50880.
  CMP <=> CDP. ATP + CMP <=> ADP + CDP (R00512, EC 2.7.4.25). Catalysed by CMP/dCMP kinase: cmk (MSEO_11910).
  dCMP <=> dCDP. ATP + dCMP <=> ADP + dCDP (R01665, EC 2.7.4.25). Catalysed by CMP/dCMP kinase: cmk.
  2'-Deoxy-5-hydroxymethylcytidine-5'-diphosphate => 2'-Deoxy-5-hydroxymethylcytidine-5'-triphosphate. 2'-Deoxy-5-hydroxymethylcytidine-5'-diphosphate + ATP <=> 2'-Deoxy-5-hydroxymethylcytidine-5'-triphosphate + ADP (R00139, EC 2.7.4.6). Catalysed by nucleoside-diphosphate kinase: ndkA.
  Deoxycytidine => Deoxyuridine. Deoxycytidine + H2O <=> Deoxyuridine + Ammonia (R02485, EC 3.5.4.5). Catalysed by cytidine deaminase: cdd (MSEO_50370).
  dCTP => dUTP. dCTP + H2O <=> dUTP + Ammonia (R02325, EC 3.5.4.13). Catalysed by dCTP deaminase: dcd (MSEO_44510).
  Cytidine => Uridine. Cytidine + H2O <=> Uridine + Ammonia (R01878, EC 3.5.4.5). Catalysed by cytidine deaminase: cdd.

Modules complete in this genome
  Pyrimidine ribonucleotide biosynthesis, UMP => UDP/UTP,CDP/CTP (M00052)
  Deoxyribonucleotide biosynthesis, ADP/GDP/CDP/UDP => dATP/dGTP/dCTP/dUTP (M00053)
  Pyrimidine deoxyribonucleotide biosynthesis, UDP => dTTP (M00938)
